Organism: Oropetium thomaeum
Source: MapMan bin assignment (PLAZA 5.0)

Genes assigned to this bin (3):
- Ot_Chr1_g19323
- Ot_Chr2_g15870
- Ot_Chr3_g09734

MapMan bin: Vesicle trafficking > post-Golgi trafficking > target membrane fusion > membrane fusion complexes > Qa-type SNARE components > SYP2-group component
Identifier: 22.3.5.1.1.2
Parent bin: Vesicle trafficking > post-Golgi trafficking > target membrane fusion > membrane fusion complexes > Qa-type SNARE components
